Organism: Saccharomyces cerevisiae

Inferred computationally, by protein orthology, from the curated human pathway; names of forms and residue numbers follow that pathway's proteins.

Steps, following the curated links (steps without a link are placed after those that make their inputs), forming a cycle whose starting point here is arbitrary:

Step 1: 1-acyl LPE is acylated to PE by LPEAT
Equation: acyl-CoA [cytosol] + 1-acyl LPE [endoplasmic reticulum membrane] → CoA-SH [cytosol] + PE [endoplasmic reticulum membrane]
Catalyst: ALE1(1-495) [endoplasmic reticulum membrane], 1-acylglycerol-3-phosphate O-acyltransferase activity (EC 2.3.1.51)
Where:
  1-acyl LPE = 1-acyl-sn-glycero-3-phosphoethanolamine
  CoA-SH = coenzyme A(4-)
  PE = phosphatidylethanolamine zwitterion
References, PMID: 19351971, 18781350, 18772128, 18195019, 18458083, 18287005
Leads to: step 5, step 2, step 4
Leads on, in another pathway, to: PE is methylated to PC by PEMT

Step 2: PE is hydrolyzed to 2-acyl LPE by PLA2G4C
Equation: PE [endoplasmic reticulum membrane] + H2O [cytosol] → LCFA(-) [endoplasmic reticulum membrane] + 2-acyl LPE [endoplasmic reticulum membrane]
Catalyst: Homologues of PLA2G4C [endoplasmic reticulum membrane], glycerophospholipid phospholipase A1 activity (EC 3.1.1.32)
Where:
  LCFA(-) = long-chain fatty acid anion
  2-acyl LPE = 2-acyl-sn-glycero-3-phosphoethanolamine
  Homologues of PLA2G4C = any of PLB1(1-538), SPO1(1-538), PLB2(1-538), PLB3(1-538)
References, PMID: 15944408, 19501189, 20705608
Follows, from another pathway: CDP-ETA and DAG are converted to PE by CEPT1/EPT1
Leads to: step 3
Leads on, in another pathway, to: 2-acyl LPE is hydrolyzed to GPETA by PLA2G4C

Step 3: 2-acyl LPE is acylated to PE by LPEAT
Equation: acyl-CoA [cytosol] + 2-acyl LPE [endoplasmic reticulum membrane] → CoA-SH [cytosol] + PE [endoplasmic reticulum membrane]
Catalyst: ALE1(1-495) [endoplasmic reticulum membrane], 2-acylglycerol-3-phosphate O-acyltransferase activity (EC 2.3.1.52)
References, PMID: 19351971, 18781350, 18772128, 18195019, 18458083, 18287005
Leads to: step 5, step 2, step 4
Leads on, in another pathway, to: PE is methylated to PC by PEMT

Step 4: PE is hydrolyzed to 1-acyl LPE by PLA2[2]
Equation: PE [endoplasmic reticulum membrane] + H2O [cytosol] → LCFA(-) [endoplasmic reticulum membrane] + 1-acyl LPE [endoplasmic reticulum membrane]
Catalyst: PLA2(8) [cytosol], A2-type glycerophospholipase activity (EC 3.1.1.4)
Where:
  PLA2(8) = any of PLA2G4A:Ca2+, Homologues of PLA2G4B, Homologues of PLA2G4D, Homologues of PLA2G4E, Homologues of PLA2G4F
  PLA2G4A:Ca2+ = complex of Homologues of PLA2G4A, 2 Ca2+
  Homologues of PLA2G4A = any of PLB1(1-749), SPO1(1-749), PLB2(1-749), PLB3(1-749)
  Homologues of PLA2G4B = any of PLB1(1-781), SPO1(1-781), PLB2(1-781), PLB3(1-781)
  Homologues of PLA2G4D = any of PLB1(1-818), SPO1(1-818), PLB2(1-818), PLB3(1-818)
  Homologues of PLA2G4E = any of PLB1(1-868), SPO1(1-868), PLB2(1-868), PLB3(1-868)
  Homologues of PLA2G4F = any of PLB1(1-849), SPO1(1-849), PLB2(1-849), PLB3(1-849)
References, PMID: 19019078, 9417066, 10336645, 15944408, 19501189, 20705608, 10092647, 18614531, 16617059
Follows, from another pathway: CDP-ETA and DAG are converted to PE by CEPT1/EPT1
Leads to: step 1
Leads on, in another pathway, to: 1-acyl LPE is hydrolyzed to GPETA by PLA2G4C

Step 5: PE is hydrolyzed to 2-acyl LPE by PLA2[4]
Equation: PE [endoplasmic reticulum membrane] + H2O [cytosol] → LCFA(-) [endoplasmic reticulum membrane] + 2-acyl LPE [endoplasmic reticulum membrane]
Catalyst: PLA2(4) [cytosol], glycerophospholipid phospholipase A1 activity (EC 3.1.1.32)
Where:
  PLA2(4) = any of PLA2G4A:Ca2+, Homologues of PLA2G4D, Homologues of PLA2G4E, Homologues of PLA2G4F
References, PMID: 20705608
Follows, from another pathway: CDP-ETA and DAG are converted to PE by CEPT1/EPT1
Leads to: step 3
Leads on, in another pathway, to: 2-acyl LPE is hydrolyzed to GPETA by PLA2G4C

Step 6: ABHD4 hydrolyses NAPE
Equation: NAPE [endoplasmic reticulum membrane] + H2O [cytosol] → acyl group [endoplasmic reticulum membrane] + GPAEA [endoplasmic reticulum membrane]
Catalyst: CLD1 [endoplasmic reticulum membrane], hydrolase activity (EC 3)
Where:
  NAPE = N-acylphosphatidylethanolamine
  GPAEA = N-arachidonoylphosphatidylethanolamine
References, PMID: 16818490

Members (6): ALE1, CLD1, PLB1, PLB2, PLB3, SPO1

Pathway: Acyl chain remodelling of PE
Reactome R-SCE-1482839; GO: phosphatidylethanolamine acyl-chain remodeling (GO:0036152)

Parent pathway: Glycerophospholipid biosynthesis

References, PMID: 18195019, 20705608, 18458083, 12359733, 18287005